# Protein biosynthesis > mRNA quality control > NGD No-Go Decay > peptidyl-tRNA hydrolase (VMS1)

Organism: Triticum turgidum
Source: MapMan bin assignment (PLAZA 5.0)

Genes assigned to this bin (2):
- TRITD2Bv1G197120
- TRITD2Av1G235110

Identifier: 17.3.3.3
Parent bin: Protein biosynthesis > mRNA quality control > NGD No-Go Decay
